IGFBP6: predicted functional interactions
Reactome functional interaction network. Organism: Homo sapiens.

IGFBP6 has a predicted functional interaction (classifier score) with IGFBP2 (0.89).